Amino Acid Metabolism in Corynebacterium freiburgense DSM 45254
Subsystem of EMBL GEMs Corynebacterium freiburgense DSM 45254, a genome-scale metabolic model of Corynebacterium freiburgense DSM 45254. It holds 4 reactions and 6 genes.
The model file names no subsystems; reactions are grouped by the subsystem or pathway that their identifiers have in BiGG, VMH, KEGG or MetaCyc, so a group may be only a fragment of its pathway.

1. L-alanine dehydrogenase, EC 1.4.1.1
   L-Alanine + H2O + NAD+ -> H+ + NADH + Ammonium + Pyruvate  (cytosol)
   Genes: WP_027012320.1

2. Pyridoxal-5-phosphate synthase
   Glyceraldehyde 3-phosphate + L-Glutamine + Alpha-D-Ribose 5-phosphate -> L-Glutamate + H+ + 3 H2O + Phosphate + Pyridoxal 5'-phosphate  (cytosol)
   Genes: WP_027012201.1 and WP_027012205.1

3. Ornithine transacetylase, EC 2.3.1.35
   N2-Acetyl-L-ornithine + L-Glutamate <-> N-Acetyl-L-glutamate + Ornithine  (cytosol)
   Genes: WP_027011985.1 or WP_027013512.1

4. PUTA3, EC 1.2.1.88
   L-Glutamate 5-semialdehyde + H2O + NAD+ -> L-Glutamate + 2 H+ + NADH  (cytosol)
   Genes: WP_035112210.1